# Valine, leucine and isoleucine biosynthesis - Anatilimnocola aquadivae NA78
KEGG pathway aaqd00290
Organism: Anatilimnocola aquadivae NA78
Projected from a reference pathway through KEGG orthologs, so not all of it need apply to this organism.
Only part of this genome's gene assignments is listed here.
Class: Metabolism > Amino acid metabolism

Reactions
  L-Threonine => 2-Oxobutanoate. L-Threonine <=> 2-Oxobutanoate + Ammonia (R00996, EC 4.3.1.19). Catalysed by threonine dehydratase: ilvA (NA78x_001618), ilvA (NA78x_002652).
